# Cytosolic DNA-sensing pathway - Merops nubicus (carmine bee-eater)
KEGG pathway mnb04623
Organism: Merops nubicus (carmine bee-eater) (Eukaryotes > Animals > Birds > other Telluraves)
Projected from a reference pathway through KEGG orthologs, so not all of it need apply to this organism.
Class: Organismal Systems > Immune system

## Interactions and regulation (reference wiring, genes placed by orthology)
- Key: -> activation, -| inhibition, => induced expression, =| repressed expression, --- binding, -+- dissociation, ..> indirect effect, -/- lost interaction, ... state change.
- DNASE2B -| DNA (indirect effect)
- DNA -> CGAS; DDX41
- DNA -> RIGI (indirect effect)
- DDX41 -> STING1
- CGAS => Cyclic GMP-AMP
- Cyclic GMP-AMP -> STING1 (binding/association)
- SAMHD1 -| DNA (indirect effect)
- 103776625 [ADAR] -| DNA (indirect effect)
- the complex of 103775209 [ZDHHC1_11] + STING1 -> TBK1; IKBKE
- NFKB1 => IL6
- RIPK1 -> CHUK/IKBKB (phosphorylation)
- CHUK/IKBKB phosphorylates NFKBIA
- NFKBIA -+- NFKB1
- NFKB1 => 103774403 [CCL4]/103774404 [CCL4]; CCL5
- CASP8 -> CASP3/CASP7
- CASP3/CASP7 -> GSDME
- 103772009 [CASP1] -> 103773865 [IL1B]; IL18

## Genes
- POLR3A (103775341): DNA-directed RNA polymerase III subunit RPC1 [K03018; EC 2.7.7.6]
- POLR3B (103768799): DNA-directed RNA polymerase III subunit RPC2 [K03021; EC 2.7.7.6]
- POLR3E (103778656): DNA-directed RNA polymerase III subunit RPC5 isoform X1 [K14721]
- POLR1C (103780474): DNA-directed RNA polymerases I and III subunit RPAC1 [K03027]
- POLR3H (103772070): DNA-directed RNA polymerase III subunit RPC8 isoform X1 [K03022]
- POLR3F (103777637): DNA-directed RNA polymerase III subunit RPC6 [K03025]
- POLR2F (103776615): DNA-directed RNA polymerases I, II, and III subunit RPABC2 [K03014]
- POLR2H (103778176): DNA-directed RNA polymerases I, II, and III subunit RPABC3 isoform X1 [K03016]
- POLR2K (103770387): DNA-directed RNA polymerases I, II, and III subunit RPABC4 [K03009]
- RIGI (103773506): probable ATP-dependent RNA helicase DDX58 [K12646; EC 5.6.2.6]
- NFKB1 (103773517): nuclear factor NF-kappa-B p105 subunit [K02580]
- IL6 (103776824): interleukin-6 [K05405]
- G3BP1 (103773802): ras GTPase-activating protein-binding protein 1 isoform X1 [K17265; EC 5.6.2.5, 5.6.2.3]
- CGAS (103773119): cyclic GMP-AMP synthase [K17834; EC 2.7.7.86]
- STING1 (103776319): stimulator of interferon genes protein [K12654]
- 103775209: probable palmitoyltransferase ZDHHC1 [K20027; EC 2.3.1.225]
- DDX41 (103770420): probable ATP-dependent RNA helicase DDX41 [K13116; EC 5.6.2.7]
- TBK1 (103779532): serine/threonine-protein kinase TBK1 [K05410; EC 2.7.11.10]
- IKBKE (103774946): inhibitor of nuclear factor kappa-B kinase subunit epsilon [K07211; EC 2.7.11.10]
- 103774794: interferon omega-1-like [K05414]
- 103781025: LOW QUALITY PROTEIN: interferon-like [K05415]
- RIPK1 (103770475): receptor-interacting serine/threonine-protein kinase 1 [K02861; EC 2.7.11.1]
- CHUK (103769846): inhibitor of nuclear factor kappa-B kinase subunit alpha [K04467; EC 2.7.11.10]
- IKBKB (103775251): inhibitor of nuclear factor kappa-B kinase subunit beta [K07209; EC 2.7.11.10]
- NFKBIA (103781159): NF-kappa-B inhibitor alpha [K04734]
- 103774403: C-C motif chemokine 4 homolog isoform X1 [K12964]
- 103774404: C-C motif chemokine 3-like [K12964]
- CCL5 (103774405): C-C motif chemokine 5 [K12499]
- FADD (103776578): FAS-associated death domain protein [K02373]
- CASP8 (103772020): caspase-8 [K04398; EC 3.4.22.61]
- 103772009: caspase-1-like [K01370; EC 3.4.22.36]
- MLKL (103781693): mixed lineage kinase domain-like protein [K08849; EC 2.7.11.1]
- CASP3 (103778241): caspase-3 [K02187; EC 3.4.22.56]
- CASP7 (103781366): caspase-7 isoform X1 [K04397; EC 3.4.22.60]
- GSDME (103768421): non-syndromic hearing impairment protein 5 [K22146]
- 103773865: LOW QUALITY PROTEIN: interleukin-1 beta-like [K04519]
- IL18 (103779936): interleukin-18 [K05482]
- 103776625: LOW QUALITY PROTEIN: double-stranded RNA-specific adenosine deaminase-like [K12968; EC 3.5.4.37]
- SAMHD1 (103770955): deoxynucleoside triphosphate triphosphohydrolase SAMHD1 [K22544; EC 3.1.5.-]
- DNASE2B (103768847): deoxyribonuclease-2-beta [K01158; EC 3.1.22.1]
